Gut microbiome atlas model msp_0117: Chlorocyclohexane and chlorobenzene degradation
Organism: Butyricimonas sp. Marseille-P4593 (metagenomic species pangenome msp_0117)
4 reactions.
The model file names no subsystems; reactions are grouped by the subsystem or pathway that their identifiers have in BiGG, VMH, KEGG or MetaCyc, so a group may be only a fragment of its pathway.

reaction | equation | compartment | EC | gene rule | PMID
rxn03670: 1,3,4,6-Tetrachloro-1,4-cyclohexadiene chlorohydrolase | H2O + 1,3,4,6-Tetrachloro-1,4-cyclohexadiene <=> H+ + Cl- + 2,4,5-Trichloro-2,5-cyclohexadiene-1-ol | cytosol | 3.8.1.5 | - | -
rxn03671 | H2O + 2,4,5-Trichloro-2,5-cyclohexadiene-1-ol <=> H+ + Cl- + 2,5-Dichloro-2,5-cyclohexadiene-1,4-diol | cytosol | 3.8.1.5 | - | -
rxn07484: beta-hexachlorocyclohexane halidohydrolase | H2O + beta-BHC <=> H+ + Cl- + beta-2,3,4,5,6-Pentachlorocyclohexanol | cytosol | 3.8.1.5 | - | -
rxn07485: beta-2,3,4,5,6-Pentachlorocyclohexanol halidohydrolase | H2O + beta-2,3,4,5,6-Pentachlorocyclohexanol <=> H+ + Cl- + beta-2,3,5,6-Tetrachloro-1,4-cyclohexanediol | cytosol | 3.8.1.5 | - | -